Starch and sucrose metabolism - Mycolicibacterium tokaiense
KEGG pathway mty00500
Organism: Mycolicibacterium tokaiense (Prokaryotes > Bacteria > Actinomycetota > Mycolicibacterium)
Derived from the reference map by orthology, which does not show that the pathway is active here.
Class: Metabolism > Carbohydrate metabolism

Glycogen biosynthesis, glucose-1P => glycogen/starch (module M00854, complete in this genome):
(1) D-Glucose 1-phosphate => UDP-glucose. UTP + D-Glucose 1-phosphate <=> Diphosphate + UDP-glucose (R00289, EC 2.7.7.9). Catalysed by UTP--glucose-1-phosphate uridylyltransferase: galU (MTOK_28260).
(2) UDP-glucose => Amylose. UDP-glucose + Amylose <=> UDP + Amylose (R00292, EC 2.4.1.11). Catalysed by glycogen synthase: MTOK_39000.
(3) From the substrate of step 1: D-Glucose 1-phosphate => ADP-glucose. ATP + D-Glucose 1-phosphate <=> Diphosphate + ADP-glucose (R00948, EC 2.7.7.27). Catalysed by glucose-1-phosphate adenylyltransferase: glgC (MTOK_03180).
(4) ADP-glucose => Amylose. Reaction R02421. No gene is listed for this step.
(5) Amylose <=> Starch (R02110, EC 2.4.1.18). Catalysed by 1,4-alpha-glucan branching enzyme: glgB (MTOK_01060); 1,4-alpha-glucan branching enzyme: MTOK_39010.

Trehalose biosynthesis, D-glucose-1P => trehalose (module M00565, partly present):
(1) D-Glucose 1-phosphate => ADP-glucose. Reaction R00948 (glgC), as in step 3 of module M00854.
(2) ADP-glucose => Amylose. Reaction R02421. No gene is listed for this step.
(3) Amylose => Starch. Reaction R02110 (glgB, MTOK_39010), as in step 5 of module M00854.
(4) Starch => Maltodextrin. Starch + n H2O <=> (n+1) Maltodextrin (R11261, EC 3.2.1.68). Catalysed by isoamylase: glgX_1 (MTOK_11850), glgX_2 (MTOK_45150).
(5) Maltodextrin <=> 1-alpha-D-[(1->4)-alpha-D-Glucosyl](n-1)-alpha-D-glucopyranoside (R01824, EC 5.4.99.15). Catalysed by (1->4)-alpha-D-glucan 1-alpha-D-glucosylmutase: treY (MTOK_45140).
(6) 1-alpha-D-[(1->4)-alpha-D-Glucosyl](n-1)-alpha-D-glucopyranoside => alpha,alpha-Trehalose. 1-alpha-D-[(1->4)-alpha-D-Glucosyl](n-1)-alpha-D-glucopyranoside + H2O <=> alpha,alpha-Trehalose + Maltodextrin (R11256, EC 3.2.1.141). Catalysed by maltooligosyltrehalose trehalohydrolase: treZ (MTOK_45130).

Glycogen degradation, glycogen => glucose-6P (module M00855, partly present):
(1) Starch => D-Glucose 1-phosphate. Starch + Orthophosphate <=> Amylose + D-Glucose 1-phosphate (R02111, EC 2.4.1.1). Catalysed by glycogen phosphorylase: MTOK_56680; 4-alpha-glucanotransferase: malQ_1 (MTOK_23870), malQ_2 (MTOK_49220).
(2) D-Glucose 1-phosphate <=> D-Glucose 6-phosphate (R08639, EC 5.4.2.2). Catalysed by phosphoglucomutase: pgm (MTOK_37980).

Further reactions:
  D-Glucose 1-phosphate => CDP-glucose. CTP + D-Glucose 1-phosphate <=> Diphosphate + CDP-glucose (R00956, EC 2.7.7.33). Catalysed by glucose-1-phosphate cytidylyltransferase: MTOK_30660.
  D-Glucose => D-Glucose 6-phosphate. ATP + D-Glucose <=> ADP + D-Glucose 6-phosphate (R00299, EC 2.7.1.2). Catalysed by glucokinase: MTOK_31590.
  alpha,alpha-Trehalose => D-Glucose. alpha,alpha-Trehalose + H2O <=> 2 D-Glucose (R00010, EC 3.2.1.28). Catalysed by alpha,alpha-trehalase: MTOK_59400.
  D-Glucose 6-phosphate <=> D-Fructose 6-phosphate (R00771, EC 5.3.1.9). Catalysed by glucose-6-phosphate isomerase: pgi (MTOK_27760).
  UDP-glucose + D-Glucose 6-phosphate => alpha,alpha'-Trehalose 6-phosphate. UDP-glucose + alpha-D-Glucose 6-phosphate <=> UDP + alpha,alpha'-Trehalose 6-phosphate (R02737, EC 2.4.1.15). Catalysed by trehalose 6-phosphate synthase: otsA (MTOK_23370).
  alpha,alpha'-Trehalose 6-phosphate => alpha,alpha-Trehalose. alpha,alpha'-Trehalose 6-phosphate + H2O <=> alpha,alpha-Trehalose + Orthophosphate (R02778, EC 3.1.3.12). Catalysed by trehalose 6-phosphate phosphatase: otsB (MTOK_21930).
  alpha,alpha-Trehalose => alpha,alpha'-Trehalose 6-phosphate. alpha,alpha-Trehalose + Protein N(pi)-phospho-L-histidine <=> alpha,alpha'-Trehalose 6-phosphate + Protein histidine (R02780, EC 2.7.1.201). Catalysed by sugar PTS system EIIA component: MTOK_06170.
  D-Glucose 1-phosphate + ADP-glucose => alpha-Maltose 1-phosphate. ADP-glucose + D-Glucose 1-phosphate <=> ADP + alpha-Maltose 1-phosphate (R11530, EC 2.4.1.342). Catalysed by alpha-maltose-1-phosphate synthase: MTOK_03190.
  alpha-Maltose 1-phosphate => Amylose. alpha-Maltose 1-phosphate + Amylose(n) <=> Orthophosphate + Amylose(n+2) (R09994, EC 2.4.99.16). Catalysed by starch synthase (maltosyl-transferring): glgE (MTOK_01050).
  Cellobiose => D-Glucose. Cellobiose + H2O <=> 2 D-Glucose (R00306, EC 3.2.1.21). Catalysed by beta-glucosidase: MTOK_51580; beta-glucosidase: MTOK_51710.
  Cellulose => Cellodextrin. Cellulose + H2O <=> Cellulose + Cellodextrin (R11307, EC 3.2.1.4). Catalysed by endoglucanase: MTOK_14430.
  Cellodextrin => Cellobiose + D-Glucose. Cellodextrin + (n-2) H2O <=> (n-2) D-Glucose + Cellobiose (R02887, EC 3.2.1.21). Catalysed by beta-glucosidase: MTOK_51580; beta-glucosidase: MTOK_51710.
  Cellodextrin <=> Cellobiose (R11308, EC 3.2.1.4). Catalysed by endoglucanase: MTOK_14430.
  Starch <=> Dextrin + Maltose (R02112, EC 3.2.1.133). Catalysed by cyclomaltodextrinase / maltogenic alpha-amylase / neopullulanase: MTOK_48410.
  Maltose => D-Glucose. Maltose + H2O <=> 2 D-Glucose (R00028, EC 3.2.1.20). Catalysed by alpha-glucosidase: malZ (MTOK_01690).
  Maltose => Maltose 6'-phosphate. Protein N(pi)-phospho-L-histidine + Maltose <=> Protein histidine + Maltose 6'-phosphate (R04111, EC 2.7.1.208). Catalysed by sugar PTS system EIIA component: MTOK_06170.
  Maltose => D-Glucose + Amylose. Amylose + n D-Glucose <=> n Maltose (R05196, EC 2.4.1.25). Catalysed by 4-alpha-glucanotransferase: malQ_1, malQ_2.
  Maltose => alpha-Maltose 1-phosphate. ATP + Maltose <=> ADP + alpha-Maltose 1-phosphate (R09945, EC 2.7.1.175). Catalysed by maltokinase: MTOK_09080, mak (MTOK_12410).
  Cyclomaltodextrin => Maltodextrin. Cyclomaltodextrin + H2O <=> Maltodextrin (R03122, EC 3.2.1.54). Catalysed by cyclomaltodextrinase / maltogenic alpha-amylase / neopullulanase: MTOK_48410.
  Maltodextrin => Maltose. Maltodextrin + H2O <=> Maltose (R11262, EC 3.2.1.133). Catalysed by cyclomaltodextrinase / maltogenic alpha-amylase / neopullulanase: MTOK_48410.
  Sucrose => D-Glucose + D-Fructose. Sucrose + H2O <=> D-Fructose + D-Glucose (R00801, EC 3.2.1.20). Catalysed by alpha-glucosidase: malZ.
  D-Fructose => D-Fructose 6-phosphate. ATP + D-Fructose <=> ADP + D-Fructose 6-phosphate (R00760, EC 2.7.1.4). Catalysed by fructokinase: MTOK_27320.
  beta-D-Glucoside => D-Glucose. beta-D-Glucoside + H2O <=> D-Glucose + ROH (R03527, EC 3.2.1.21). Catalysed by beta-glucosidase: MTOK_51580; beta-glucosidase: MTOK_51710.

Modules complete in this genome:
  Glycogen biosynthesis, glucose-1P => glycogen/starch (M00854)
